# Phenylalanine, tyrosine and tryptophan biosynthesis - Methanonatronarchaeum sp. AMET-Sl
KEGG pathway meae00400
Organism: Methanonatronarchaeum sp. AMET-Sl (Prokaryotes > Archaea > Methanobacteriota > Methanonatronarchaeum)
Derived from the reference map by orthology, which does not show that the pathway is active here.
Class: Metabolism > Amino acid metabolism

## Tryptophan biosynthesis, chorismate => tryptophan (module M00023, complete in this genome)
(1) Chorismate => Anthranilate. Chorismate + Ammonia <=> Anthranilate + Pyruvate + H2O (R00985, EC 4.1.3.27). Catalysed by anthranilate synthase component I: trpE (QEN48_04735); anthranilate synthase component II: QEN48_04730. Alternatively: Chorismate + L-Glutamine <=> Anthranilate + Pyruvate + L-Glutamate (R00986, EC 4.1.3.27). Catalysed by anthranilate synthase component I: trpE; anthranilate synthase component II: QEN48_04730.
(2) Anthranilate <=> N-(5-Phospho-D-ribosyl)anthranilate. N-(5-Phospho-D-ribosyl)anthranilate + Diphosphate <=> Anthranilate + 5-Phospho-alpha-D-ribose 1-diphosphate (R01073, EC 2.4.2.18). Catalysed by anthranilate phosphoribosyltransferase: trpD (QEN48_04725).
(3) N-(5-Phospho-D-ribosyl)anthranilate <=> 1-(2-Carboxyphenylamino)-1-deoxy-D-ribulose 5-phosphate (R03509, EC 5.3.1.24). Catalysed by phosphoribosylanthranilate isomerase: QEN48_04715.
(4) 1-(2-Carboxyphenylamino)-1-deoxy-D-ribulose 5-phosphate <=> Indoleglycerol phosphate. 1-(2-Carboxyphenylamino)-1-deoxy-D-ribulose 5-phosphate <=> Indoleglycerol phosphate + CO2 + H2O (R03508, EC 4.1.1.48). Catalysed by indole-3-glycerol phosphate synthase: QEN48_04720.
(5) Indoleglycerol phosphate <=> L-Tryptophan. L-Serine + Indoleglycerol phosphate <=> L-Tryptophan + D-Glyceraldehyde 3-phosphate + H2O (R02722, EC 4.2.1.20). Catalysed by tryptophan synthase alpha chain: trpA (QEN48_04705); tryptophan synthase beta chain: trpB (QEN48_04710).

## Shikimate pathway, phosphoenolpyruvate + erythrose-4P => chorismate (module M00022, partly present)
(1) Phosphoenolpyruvate + D-Erythrose 4-phosphate => 2-Dehydro-3-deoxy-D-arabino-heptonate 7-phosphate. Reaction R01826. No gene is listed for this step.
(2) 2-Dehydro-3-deoxy-D-arabino-heptonate 7-phosphate => 3-Dehydroquinate. Reaction R03083. No gene is listed for this step.
(3) 3-Dehydroquinate <=> 3-Dehydroshikimate. 3-Dehydroquinate <=> 3-Dehydroshikimate + H2O (R03084, EC 4.2.1.10). Catalysed by 3-dehydroquinate dehydratase I: aroD (QEN48_03015).
(4) 3-Dehydroshikimate <=> Shikimate. Shikimate + NADP+ <=> 3-Dehydroshikimate + NADPH + H+ (R02413, EC 1.1.1.25). Catalysed by shikimate dehydrogenase: aroE (QEN48_03010).
(5) Shikimate => Shikimate 3-phosphate. ATP + Shikimate <=> ADP + Shikimate 3-phosphate (R02412, EC 2.7.1.71). Catalysed by shikimate kinase: QEN48_02995.
(6) Shikimate 3-phosphate <=> 5-O-(1-Carboxyvinyl)-3-phosphoshikimate. Phosphoenolpyruvate + Shikimate 3-phosphate <=> Orthophosphate + 5-O-(1-Carboxyvinyl)-3-phosphoshikimate (R03460, EC 2.5.1.19). Catalysed by 3-phosphoshikimate 1-carboxyvinyltransferase: aroA (QEN48_06155).
(7) 5-O-(1-Carboxyvinyl)-3-phosphoshikimate => Chorismate. 5-O-(1-Carboxyvinyl)-3-phosphoshikimate <=> Chorismate + Orthophosphate (R01714, EC 4.2.3.5). Catalysed by chorismate synthase: aroC (QEN48_00220).

## Phenylalanine biosynthesis, chorismate => phenylpyruvate => phenylalanine (module M00024, partly present)
(1) Chorismate <=> Prephenate (R01715, EC 5.4.99.5). Catalysed by chorismate mutase: QEN48_03000.
(2) Prephenate => Phenylpyruvate. Prephenate <=> Phenylpyruvate + H2O + CO2 (R01373, EC 4.2.1.51). Catalysed by prephenate dehydratase: pheA (QEN48_04330).
(3) Phenylpyruvate <=> L-Phenylalanine. L-Phenylalanine + 2-Oxoglutarate <=> Phenylpyruvate + L-Glutamate (R00694, EC 2.6.1.1, 2.6.1.9). Catalysed by aspartate aminotransferase: QEN48_05735, QEN48_07575; histidinol-phosphate aminotransferase: hisC (QEN48_03230), QEN48_04025.

## Tyrosine biosynthesis, chorismate => HPP => tyrosine (module M00025, partly present)
(1) Chorismate <=> Prephenate. Reaction R01715 (QEN48_03000), as in step 1 of module M00024.
(2) Prephenate <=> 3-(4-Hydroxyphenyl)pyruvate. Prephenate + NAD+ <=> 3-(4-Hydroxyphenyl)pyruvate + CO2 + NADH + H+ (R01728, EC 1.3.1.12). Catalysed by prephenate dehydrogenase: QEN48_03005.
(3) 3-(4-Hydroxyphenyl)pyruvate <=> L-Tyrosine. L-Tyrosine + 2-Oxoglutarate <=> 3-(4-Hydroxyphenyl)pyruvate + L-Glutamate (R00734, EC 2.6.1.1, 2.6.1.9). Catalysed by aspartate aminotransferase: QEN48_05735, QEN48_07575; histidinol-phosphate aminotransferase: hisC, QEN48_04025.

## Further reactions
- L-Arogenate => L-Phenylalanine. L-Arogenate <=> L-Phenylalanine + H2O + CO2 (R00691, EC 4.2.1.51). Catalysed by prephenate dehydratase: pheA.
- Indoleglycerol phosphate <=> Indole. Indoleglycerol phosphate <=> Indole + D-Glyceraldehyde 3-phosphate (R02340, EC 4.2.1.20). Catalysed by tryptophan synthase alpha chain: trpA; tryptophan synthase beta chain: trpB.
- Indole => L-Tryptophan. L-Serine + Indole <=> L-Tryptophan + H2O (R00674, EC 4.2.1.20). Catalysed by tryptophan synthase alpha chain: trpA; tryptophan synthase beta chain: trpB.
- 6-Deoxy-5-ketofructose 1-phosphate + L-Aspartate 4-semialdehyde => 2-Amino-3,7-dideoxy-D-threo-hept-6-ulosonic acid. L-Aspartate 4-semialdehyde + 6-Deoxy-5-ketofructose 1-phosphate <=> 2-Amino-3,7-dideoxy-D-threo-hept-6-ulosonic acid + Hydroxypyruvaldehyde phosphate (R08568, EC 2.2.1.10). Catalysed by fructose-bisphosphate aldolase / 2-amino-3,7-dideoxy-D-threo-hept-6-ulosonate synthase: QEN48_03025.
- 2-Amino-3,7-dideoxy-D-threo-hept-6-ulosonic acid => 3-Dehydroquinate. 2-Amino-3,7-dideoxy-D-threo-hept-6-ulosonic acid + H2O + NAD+ <=> 3-Dehydroquinate + Ammonia + NADH + H+ (R08569, EC 1.4.1.24). Catalysed by 3-dehydroquinate synthase II: QEN48_03020.

## Modules complete in this genome
- Tryptophan biosynthesis, chorismate => tryptophan (M00023)
